Glycolysis in Vibrio caribbeanicus ATCC BAA-2122

Class: Carbohydrate degradation. Proteins placed by automatic annotation (unreviewed entries).

Sub-pathway: D-glyceraldehyde 3-phosphate and glycerone phosphate from D-glucose
Step 2 of 4: glucose-6-phosphate isomerase (EC 5.3.1.9). Genes: pgi (VIBC2010_08018, E3BGD1)
  alpha-D-glucose 6-phosphate = beta-D-fructose 6-phosphate [RHEA:11816]
Step 3 of 4: 6-phosphofructokinase (EC 2.7.1.11). Genes: pfkA (VIBC2010_03577, E3BIR1)
  beta-D-fructose 6-phosphate + ATP = beta-D-fructose 1,6-bisphosphate + ADP + H(+) [RHEA:16109]
Step 4 of 4: fructose-bisphosphate aldolase (EC 4.1.2.13). Genes: VIBC2010_01403 (E3BLW2)
  beta-D-fructose 1,6-bisphosphate = D-glyceraldehyde 3-phosphate + dihydroxyacetone phosphate [RHEA:14729]

Sub-pathway: D-glyceraldehyde 3-phosphate from glycerone phosphate
Step 1 of 1: triose-phosphate isomerase (EC 5.3.1.1). Genes: tpiA (VIBC2010_03319, E3BG27)
  D-glyceraldehyde 3-phosphate = dihydroxyacetone phosphate [RHEA:18585]

Sub-pathway: pyruvate from D-glyceraldehyde 3-phosphate
Step 2 of 5: phosphoglycerate kinase (EC 2.7.2.3). Genes: pgk (VIBC2010_01398, E3BLW1)
  (2R)-3-phosphoglycerate + ATP = (2R)-3-phospho-glyceroyl phosphate + ADP [RHEA:14801]
Step 3 of 5: phosphoglycerate mutase (2,3-diphosphoglycerate-dependent) (EC 5.4.2.11); phosphoglycerate mutase (2,3-diphosphoglycerate-independent) (EC 5.4.2.12). Genes: gpmI (VIBC2010_11501, E3BIV1)
  (2R)-2-phosphoglycerate = (2R)-3-phosphoglycerate [RHEA:15901]
Step 4 of 5: phosphopyruvate hydratase (EC 4.2.1.11). Genes: eno (VIBC2010_00515, E3BFR6)
  (2R)-2-phosphoglycerate = phosphoenolpyruvate + H2O [RHEA:10164]
Step 5 of 5: pyruvate kinase (EC 2.7.1.40). Genes: VIBC2010_18224 (E3BHR9), VIBC2010_01438 (E3BLW9)
  pyruvate + ATP = phosphoenolpyruvate + ADP + H(+) [RHEA:18157]
